MapMan bin: Amino acid metabolism > degradation > gamma-aminobutyrate (GABA) > gamma-hydroxybutyrate formation > bifunctional gamma-hydroxybutyrate dehydrogenase and glyoxylate reductase
Species: Secale cereale
Database: MapMan bin assignment (PLAZA 5.0)
Identifier: 4.2.2.3.1
Parent bin: Amino acid metabolism > degradation > gamma-aminobutyrate (GABA) > gamma-hydroxybutyrate formation

Genes assigned to this bin (2):
- GWHGASIY014980
- GWHGASIY031396
